Coenzyme F0 biosynthesis in Rhodococcus ruber BKS 20-38

Class: Cofactor biosynthesis. Proteins placed by automatic annotation (unreviewed entries).

Member: 5-amino-6-(D-ribitylamino)uracil--L-tyrosine 4-hydroxyphenyl transferase (EC 2.5.1.147); 7,8-didemethyl-8-hydroxy-5-deazariboflavin synthase (EC 4.3.1.32). Genes: fbiC (G352_09832, M2XWC9)
  5-amino-6-(D-ribitylamino)uracil + L-tyrosine + S-adenosyl-L-methionine = 5-amino-5-(4-hydroxybenzyl)-6-(D-ribitylimino)-5,6-dihydrouracil + 2-iminoacetate + 5'-deoxyadenosine + L-methionine + H(+) [RHEA:55200]
  5-amino-5-(4-hydroxybenzyl)-6-(D-ribitylimino)-5,6-dihydrouracil + S-adenosyl-L-methionine = 7,8-didemethyl-8-hydroxy-5-deazariboflavin + 5'-deoxyadenosine + L-methionine + NH4(+) + H(+) [RHEA:55204]
